Regulon: LOC104240109 targets
Species: Nicotiana sylvestris
Database: PlantRegMap

Genes with the motif in their promoter (358):
LOC104210020, LOC104210021, LOC104210083, LOC104210209, LOC104210414, LOC104210425, LOC104210474, LOC104210673, LOC104210675, LOC104210698, LOC104210910, LOC104210930, LOC104210982, LOC104211188, LOC104211289, LOC104211389, LOC104211432, LOC104211436, LOC104211541, LOC104211606, LOC104211702, LOC104211921, LOC104211984, LOC104212014, LOC104212072,
LOC104212184, LOC104212391, LOC104212516, LOC104212571, LOC104212615, LOC104212629, LOC104212655, LOC104212849, LOC104212937, LOC104212987, LOC104213221, LOC104213236, LOC104213333, LOC104213452, LOC104213687, LOC104213707, LOC104213720, LOC104213839, LOC104213945, LOC104214112, LOC104214406, LOC104214483, LOC104214607, LOC104214710, LOC104214848,
LOC104214876, LOC104214941, LOC104215116, LOC104215207, LOC104215255, LOC104215344, LOC104215586, LOC104215590, LOC104215899, LOC104215932, LOC104216005, LOC104216170, LOC104216294, LOC104216318, LOC104216641, LOC104216701, LOC104216802, LOC104216844, LOC104216937, LOC104217207, LOC104217208, LOC104217229, LOC104217694, LOC104217872, LOC104218020,
LOC104218065, LOC104218147, LOC104218388, LOC104218451, LOC104218470, LOC104218510, LOC104218549, LOC104218568, LOC104218603, LOC104218883, LOC104219444, LOC104219550, LOC104219586, LOC104220040, LOC104220147, LOC104220876, LOC104221061, LOC104221148, LOC104221170, LOC104221372, LOC104221400, LOC104221445, LOC104221553, LOC104221863, LOC104221902,
LOC104221938, LOC104222060, LOC104222062, LOC104222138, LOC104222352, LOC104222374, LOC104222391, LOC104222497, LOC104222696, LOC104222811, LOC104222897, LOC104222956, LOC104223052, LOC104223096, LOC104223123, LOC104223198, LOC104223382, LOC104223450, LOC104223466, LOC104223894, LOC104223964, LOC104224126, LOC104224165, LOC104224220, LOC104224350,
LOC104224465, LOC104224509, LOC104224884, LOC104224998, LOC104225864, LOC104225871, LOC104225958, LOC104226007, LOC104226256, LOC104226260, LOC104226573, LOC104226692, LOC104226726, LOC104226778, LOC104227081, LOC104227088, LOC104227205, LOC104227256, LOC104227377, LOC104227458, LOC104227497, LOC104227574, LOC104227578, LOC104227593, LOC104227605,
LOC104227655, LOC104227720, LOC104228055, LOC104228504, LOC104228689, LOC104228871, LOC104229008, LOC104229106, LOC104229149, LOC104229295, LOC104229337, LOC104229448, LOC104229541, LOC104229582, LOC104229602, LOC104229670, LOC104229739, LOC104229752, LOC104230026, LOC104230044, LOC104230061, LOC104230206, LOC104230662, LOC104230775, LOC104231116,
LOC104231147, LOC104231244, LOC104231251, LOC104231286, LOC104231319, LOC104231395, LOC104231564, LOC104231571, LOC104231668, LOC104231815, LOC104232056, LOC104232069, LOC104232108, LOC104232111, LOC104232260, LOC104232261, LOC104232419, LOC104232469, LOC104232543, LOC104232606, LOC104233045, LOC104233114, LOC104233206, LOC104233240, LOC104233387,
LOC104233993, LOC104234252, LOC104234274, LOC104234360, LOC104234555, LOC104234598, LOC104234682, LOC104234724, LOC104234746, LOC104234970, LOC104234983, LOC104235060, LOC104235175, LOC104235213, LOC104235302, LOC104235305, LOC104235570, LOC104235668, LOC104235708, LOC104235853, LOC104235893, LOC104235993, LOC104236086, LOC104236345, LOC104236422,
LOC104236512, LOC104236625, LOC104236860, LOC104236893, LOC104236897, LOC104236928, LOC104237376, LOC104237545, LOC104237555, LOC104237566, LOC104237883, LOC104237927, LOC104237965, LOC104237966, LOC104238004, LOC104238091, LOC104238101, LOC104238225, LOC104238310, LOC104238422, LOC104238893, LOC104239211, LOC104239253, LOC104239327, LOC104239640,
LOC104239894, LOC104239913, LOC104239922, LOC104240164, LOC104240323, LOC104240391, LOC104240581, LOC104240909, LOC104241438, LOC104241588, LOC104241658, LOC104241683, LOC104241734, LOC104241838, LOC104242010, LOC104242019, LOC104242059, LOC104242108, LOC104242219, LOC104242283, LOC104242295, LOC104242488, LOC104242519, LOC104242571, LOC104242596,
LOC104242982, LOC104243191, LOC104243260, LOC104243520, LOC104243562, LOC104243666, LOC104243733, LOC104244019, LOC104244112, LOC104244196, LOC104244224, LOC104244270, LOC104244324, LOC104244354, LOC104244420, LOC104244464, LOC104244489, LOC104244498, LOC104244561, LOC104244703, LOC104244723, LOC104244790, LOC104244804, LOC104244809, LOC104244841,
LOC104245017, LOC104245460, LOC104245731, LOC104245752, LOC104245812, LOC104245830, LOC104245867, LOC104246162, LOC104246313, LOC104246403, LOC104246443, LOC104246469, LOC104246652, LOC104246760, LOC104246818, LOC104246872, LOC104247040, LOC104247169, LOC104247263, LOC104247339, LOC104247347, LOC104247422, LOC104247483, LOC104247523, LOC104247545,
LOC104247616, LOC104247687, LOC104247702, LOC104247921, LOC104247922, LOC104247986, LOC104248023, LOC104248204, LOC104248337, LOC104248348, LOC104248533, LOC104248955, LOC104249070, LOC104249207, LOC104249281, LOC104249369, LOC104249384, LOC104249481, LOC104249560, LOC104249613, LOC104249705, LOC104249713, LOC104249727, LOC104249753, LOC104249848,
LOC104249849, TRNAK-CUU, TRNAK-UUU, TRNAN-GUU, TRNAP-UGG, TRNAR-UCU, TRNAT-AGU, TRNAV-AAC
